EMBL GEMs Desulfotomaculum thermocisternum DSM 10259: Energy Metabolism
Organism: Desulfotomaculum thermocisternum DSM 10259
9 reactions and 16 genes.
The model file names no subsystems; reactions are grouped by the subsystem or pathway that their identifiers have in BiGG, VMH, KEGG or MetaCyc, so a group may be only a fragment of its pathway.

- 2 Fe3+ [extracellular space] + Ubiquinol [cytosol] => 2 Fe2+ [extracellular space] + 2 H+ [extracellular space] + Ubiquinone [cytosol]. Quinon:iron(III) oxidoreductase, no gene assigned.
- 2 Flavodoxin reduced + H+ + NADH + 2 NADP+ <=> 2 Flavodoxin semi oxidized + NAD+ + 2 NADPH in the cytosol. Flavodoxin : nadp reductase, encoded by WP_027356973.1 and WP_051617770.1.
- 3 H+ [cytosol] + NADH [cytosol] + Ubiquinone [cytosol] => NAD+ [cytosol] + 2 H+ [extracellular space] + Ubiquinol [cytosol]. NADH dehydrogenase, encoded by WP_027355347.1 or WP_027355350.1 or WP_084327248.1.
- H+ + NADH + 2 NADP+ + Ferredoxin (reduced form 4:2) => NAD+ + 2 NADPH + Ferredoxin (oxidized form 4:2) in the cytosol. Ferredoxin : nadp reductase, encoded by WP_027356973.1 and WP_051617770.1.
- 2 H2 + NADP+ + Ferredoxin (oxidized form 4:2) <=> 3 H+ + NADPH + Ferredoxin (reduced form 4:2) in the cytosol. Ferredoxin NADPH linked hydrogenase, encoded by WP_027355347.1 and WP_027356557.1 and WP_034634628.1.
- 3 H+ + NADH + Ferredoxin (reduced form 4:2) => 2 H2 + NAD+ + Ferredoxin (oxidized form 4:2) in the cytosol. Ferredoxin NADH linked hydrogenase, encoded by (WP_027355347.1 and WP_027356557.1 and WP_034634628.1) or (WP_027356646.1 and WP_027356647.1 and WP_027356648.1).
- FADH2 + 2 NAD+ + Ferredoxin (reduced form 4:2) <=> FAD + 2 NADH + Ferredoxin (oxidized form 4:2) in the cytosol. NAD:FAD oxidoreductase, encoded by WP_027355422.1 and WP_027355760.1.
- NADH + 2 Rubredoxin oxidized => H+ + NAD+ + 2 Rubredoxin reduced in the cytosol. Rubredoxin oxidoreductase, encoded by (WP_027356068.1 and WP_027356156.1) or (WP_027356068.1 and WP_084327176.1).
- 4 H+ + O2 + 4 Rubredoxin reduced => 2 H2O + 4 Rubredoxin oxidized in the cytosol. Rubredoxin oxygen reductase, encoded by (WP_027356156.1 and WP_027356963.1) or (WP_027356963.1 and WP_084327176.1).